Protein ubiquitination in Salegentibacter salinarum

Class: Protein modification. Proteins placed by automatic annotation (unreviewed entries).

Other members. Genes: APR41_05300 (A0A2N0TSG5)
